Organism: Nocardia cyriacigeorgica GUH-2. Proteins placed by automatic annotation (unreviewed entries).

Sub-pathway: D-glyceraldehyde 3-phosphate and acetaldehyde from 2-deoxy-alpha-D-ribose 1-phosphate
Step 2 of 2: deoxyribose-phosphate aldolase (EC 4.1.2.4). Genes: deoC (NOCYR_5010, H6R447)
  2-deoxy-D-ribose 5-phosphate = D-glyceraldehyde 3-phosphate + acetaldehyde [RHEA:12821]

Pathway: 2-deoxy-D-ribose 1-phosphate degradation (carbohydrate degradation) in Nocardia cyriacigeorgica GUH-2.
